Fructose and mannose metabolism in Streptococcus gwangjuensis
Subsystem of 1433513.3 (emmamglass/ProbioticsAndWomensHealth), a genome-scale metabolic model of Streptococcus gwangjuensis. It holds 8 reactions and 15 genes.
The model file names no subsystems; reactions are grouped by the subsystem or pathway that their identifiers have in BiGG, VMH, KEGG or MetaCyc, so a group may be only a fragment of its pathway.
The model names genes by KEGG entries, such as lpq:AF91_15385. These are probably homologs, not this organism's own genes.

reaction | equation | compartment | EC | gene rule | PMID
Protein-N(pai)-phosphohistidine:sugar N(pai)-phosphotransferase | beta-D-Mannose + Protein N-pros-phosphohistidine <-> D-mannose-6-phosphate + Protein histidine | cytosol | 2.7.1.69 | lpq:AF91_15385 or sgw:D7D53_08745 or sgw:D7D53_07835 or sgw:D7D53_07840 or sgw:D7D53_07845 or sgw:D7D53_08735 or sgw:D7D53_08740 or ssb:SSUBM407_0391 | -
D-mannose-6-phosphate aldose-ketose-isomerase | D-mannose-6-phosphate <-> 6-O-phosphonato-beta-D-fructofuranose | cytosol | 5.3.1.8 | sgw:D7D53_01935 | -
ATP:D-fructose 6-phosphotransferase | D-Fructose + ATP <-> 6-O-phosphonato-beta-D-fructofuranose + ADP + H+ | cytosol | 2.7.1.1, 2.7.1.4 | sgw:D7D53_01100 | -
Protein-N(pai)-phosphohistidine:sugar N(pai)-phosphotransferase | D-Fructose + Protein N-pros-phosphohistidine <-> D-fructose-1-phosphate + Protein histidine | cytosol | 2.7.1.69 | sgw:D7D53_02555 | -
D-Fructose 1-phosphate D-glyceraldehyde-3-phosphate-lyase | D-fructose-1-phosphate <-> D-Glyceraldehyde + Glycerone-phosphate | cytosol | 4.1.2.13 | std:SPPN_03200 | -
Fructose-1-Phosphate Kinase | ATP + D-fructose-1-phosphate <-> ADP + H+ + D-fructose-1,6-bisphosphate | cytosol | 2.7.1.56 | sgw:D7D53_02550 | -
Protein-N(pai)-phosphohistidine:sugar N(pai)-phosphotransferase | D-Mannitol + Protein N-pros-phosphohistidine <-> 1-O-phosphonato-D-mannitol + Protein histidine | cytosol | 2.7.1.69 | dat:HRM2_08670 | -
Mannose-1-Phosphate Guanylyltransferase | D-Mannose1-phosphate + GTP -> PPi + GDP-mannose | cytosol | 2.7.7.13 | ful:C4N20_04100 | -

Genes: lpq:AF91_15385, sgw:D7D53_08745, sgw:D7D53_07835, sgw:D7D53_07840, sgw:D7D53_07845, sgw:D7D53_08735, sgw:D7D53_08740, ssb:SSUBM407_0391, sgw:D7D53_01100, sgw:D7D53_02555, sgw:D7D53_01935, ful:C4N20_04100, std:SPPN_03200, sgw:D7D53_02550, dat:HRM2_08670